Organism: Kribbella voronezhensis. Proteins placed by automatic annotation (unreviewed entries).

Sub-pathway: IMP from 5-formamido-1-(5-phospho-D-ribosyl)imidazole-4-carboxamide
Step 1 of 1: IMP cyclohydrolase (EC 3.5.4.10); phosphoribosylaminoimidazolecarboxamide formyltransferase (EC 2.1.2.3). Genes: purH (EV138_2260, A0A4R7T9R5)
  IMP + H2O = 5-formamido-1-(5-phospho-D-ribosyl)imidazole-4-carboxamide [RHEA:18445]
  (6R)-10-formyltetrahydrofolate + 5-amino-1-(5-phospho-beta-D-ribosyl)imidazole-4-carboxamide = 5-formamido-1-(5-phospho-D-ribosyl)imidazole-4-carboxamide + (6S)-5,6,7,8-tetrahydrofolate [RHEA:22192]

Sub-pathway: N(1)-(5-phospho-D-ribosyl)glycinamide from 5-phospho-alpha-D-ribose 1-diphosphate
Step 1 of 2: amidophosphoribosyltransferase (EC 2.4.2.14). Genes: purF (EV138_2784, A0A4V6Q5X4)
  5-phospho-beta-D-ribosylamine + L-glutamate + diphosphate = 5-phospho-alpha-D-ribose 1-diphosphate + L-glutamine + H2O [RHEA:14905]
Step 2 of 2: phosphoribosylamine--glycine ligase (EC 6.3.4.13). Genes: purD (EV138_3906, A0A4R7TDV2)
  5-phospho-beta-D-ribosylamine + glycine + ATP = N(1)-(5-phospho-beta-D-ribosyl)glycinamide + ADP + phosphate + H(+) [RHEA:17453]

Sub-pathway: N(2)-formyl-N(1)-(5-phospho-D-ribosyl)glycinamide from N(1)-(5-phospho-D-ribosyl)glycinamide (10-formyl THF route)
Step 1 of 1: phosphoribosylglycinamide formyltransferase 1 (EC 2.1.2.2). Genes: purN (EV138_2261, A0A4R7T9Y6)
  N(1)-(5-phospho-beta-D-ribosyl)glycinamide + (6R)-10-formyltetrahydrofolate = N(2)-formyl-N(1)-(5-phospho-beta-D-ribosyl)glycinamide + (6S)-5,6,7,8-tetrahydrofolate + H(+) [RHEA:15053]

Sub-pathway: 5-amino-1-(5-phospho-D-ribosyl)imidazole from N(2)-formyl-N(1)-(5-phospho-D-ribosyl)glycinamide
Step 1 of 2: phosphoribosylformylglycinamidine synthase (EC 6.3.5.3). Genes: purS (EV138_3926, A0A4R7TDX1), purL (EV138_3929, A0A4V3FKI8)
  N(2)-formyl-N(1)-(5-phospho-beta-D-ribosyl)glycinamide + L-glutamine + ATP + H2O = 2-formamido-N(1)-(5-O-phospho-beta-D-ribosyl)acetamidine + L-glutamate + ADP + phosphate + H(+) [RHEA:17129]
Step 1 of 2: phosphoribosylformylglycinamidine synthase (EC 6.3.5.3); glutaminase (EC 3.5.1.2). Genes: purQ (EV138_3927, A0A4R7TDW4)
  N(2)-formyl-N(1)-(5-phospho-beta-D-ribosyl)glycinamide + L-glutamine + ATP + H2O = 2-formamido-N(1)-(5-O-phospho-beta-D-ribosyl)acetamidine + L-glutamate + ADP + phosphate + H(+) [RHEA:17129]
  L-glutamine + H2O = L-glutamate + NH4(+) [RHEA:15889]
Step 2 of 2: phosphoribosylformylglycinamidine cyclo-ligase (EC 6.3.3.1). Genes: purM (EV138_2783, A0A4R7TB05)
  2-formamido-N(1)-(5-O-phospho-beta-D-ribosyl)acetamidine + ATP = 5-amino-1-(5-phospho-beta-D-ribosyl)imidazole + ADP + phosphate + H(+) [RHEA:23032]

Sub-pathway: 5-amino-1-(5-phospho-D-ribosyl)imidazole-4-carboxylate from 5-amino-1-(5-phospho-D-ribosyl)imidazole (N5-CAIR route)
Step 1 of 2: 5-(carboxyamino)imidazole ribonucleotide synthase (EC 6.3.4.18). Genes: purK (EV138_2064, A0A4R7TB35)
  5-amino-1-(5-phospho-beta-D-ribosyl)imidazole + hydrogencarbonate + ATP = 5-carboxyamino-1-(5-phospho-D-ribosyl)imidazole + ADP + phosphate + 2 H(+) [RHEA:19317]
Step 2 of 2: 5-(carboxyamino)imidazole ribonucleotide mutase (EC 5.4.99.18). Genes: purE (EV138_2065, A0A4R7T9Z7)
  5-carboxyamino-1-(5-phospho-D-ribosyl)imidazole + H(+) = 5-amino-1-(5-phospho-D-ribosyl)imidazole-4-carboxylate [RHEA:13193]

Sub-pathway: 5-amino-1-(5-phospho-D-ribosyl)imidazole-4-carboxamide from 5-amino-1-(5-phospho-D-ribosyl)imidazole-4-carboxylate
Step 1 of 2: phosphoribosylaminoimidazolesuccinocarboxamide synthase (EC 6.3.2.6). Genes: purC (EV138_3921, A0A4R7TDZ9)
  5-amino-1-(5-phospho-D-ribosyl)imidazole-4-carboxylate + L-aspartate + ATP = (2S)-2-[5-amino-1-(5-phospho-beta-D-ribosyl)imidazole-4-carboxamido]succinate + ADP + phosphate + 2 H(+) [RHEA:22628]
Step 2 of 2: adenylosuccinate lyase (EC 4.3.2.2). Genes: EV138_3912 (A0A4R7TFJ4)
  N(6)-(1,2-dicarboxyethyl)-AMP = fumarate + AMP [RHEA:16853]
  (2S)-2-[5-amino-1-(5-phospho-beta-D-ribosyl)imidazole-4-carboxamido]succinate = 5-amino-1-(5-phospho-beta-D-ribosyl)imidazole-4-carboxamide + fumarate [RHEA:23920]

Pathway: IMP biosynthesis via de novo pathway (purine metabolism) in Kribbella voronezhensis.
